Pathway: RNA polymerase - Streptococcus constellatus subsp. pharyngis C232
KEGG pathway scon03020
Organism: Streptococcus constellatus subsp. pharyngis C232 (Prokaryotes > Bacteria > Bacilli > Streptococcus)
Projected from a reference pathway through KEGG orthologs, so not all of it need apply to this organism.
Class: Genetic Information Processing > Transcription

Genes
- rpoA (SCRE_1737): DNA-directed RNA polymerase subunit alpha [K03040; EC 2.7.7.6]
- rpoB (SCRE_1696): DNA-directed RNA polymerase subunit beta [K03043; EC 2.7.7.6]
- rpoC (SCRE_1695): DNA-directed RNA polymerase subunit beta' [K03046; EC 2.7.7.6]
- rpoE (SCRE_1566): DNA-directed RNA polymerase subunit delta [K03048]
- rpoZ (SCRE_0410): DNA-directed RNA polymerase subunit omega [K03060; EC 2.7.7.6]
